Organism: Rhodoblastus acidophilus. Proteins placed by automatic annotation (unreviewed entries).

Sub-pathway: L-homocysteine from S-adenosyl-L-homocysteine
Step 1 of 1: adenosylhomocysteinase (EC 3.13.2.1). Genes: ahcY (SAMN06265338_11291, A0A212S4Q9)
  S-adenosyl-L-homocysteine + H2O = L-homocysteine + adenosine [RHEA:21708]

Pathway: L-homocysteine biosynthesis (amino-acid biosynthesis) in Rhodoblastus acidophilus.
